# Mismatch repair - Oryzias melastigma (Indian medaka)
KEGG pathway oml03430
Organism: Oryzias melastigma (Indian medaka) (Eukaryotes > Animals > Fishes > other Teleostei)
Projected from a reference pathway through KEGG orthologs, so not all of it need apply to this organism.
Class: Genetic Information Processing > Replication and repair

## Genes
- pold1 (112146393): DNA polymerase delta catalytic subunit [K02327; EC 2.7.7.7]
- ssbp1 (112159243): single-strand DNA-binding protein [K03111]
- pold3 (112151008): DNA polymerase delta subunit 3 [K03504]
- 112140452: DNA polymerase delta subunit 4 [K03505]
- pold4 (112157086): DNA polymerase delta subunit 4 [K03505]
- pcna (112148642): proliferating cell nuclear antigen [K04802]
- 112141629: replication protein A 70 kDa DNA-binding subunit [K07466]
- rpa1 (112149882): replication protein A 70 kDa DNA-binding subunit [K07466]
- slc9a3r1b (112146815): DNA mismatch repair protein MLH1 [K08734]
- mlh1 (112162231): DNA mismatch repair protein MLH1 [K08734]
- msh2 (112154462): DNA mismatch repair protein MSH2 [K08735]
- msh3 (112148829): DNA mismatch repair protein MSH3 [K08736]
- msh6 (112161498): DNA mismatch repair protein MSH6 [K08737]
- mlh3 (112142194): DNA mismatch repair protein MLH3 [K08739]
- rpa2 (112143542): replication factor A2 [K10739]
- rpa3 (112159668): replication factor A3 [K10740]
- exo1 (112161911): exonuclease 1 [K10746; EC 3.1.-.-]
- lig1 (112150652): DNA ligase 1 [K10747; EC 6.5.1.1, 6.5.1.6, 6.5.1.7]
- rfc1 (112157125): replication factor C subunit 1 [K10754]
- rfc4 (112138775): replication factor C subunit 4 isoform X1 [K10755]
- rfc2 (112159269): replication factor C subunit 2 [K10755]
- rfc3 (112142688): replication factor C subunit 3 [K10756]
- rfc5 (112148534): replication factor C subunit 5 [K10756]
- pms2 (112153855): DNA mismatch repair protein PMS2 [K10858]
